Valine biosynthesis

Organism: Lupinus angustifolius
Source: Plant Reactome R-LAN-1119600; GO: L-valine biosynthetic process (GO:0009099)

Inferred computationally, by protein orthology, from the curated rice pathway; names of forms and residue numbers follow that pathway's proteins.

Part of: Amino acid biosynthesis

Steps in order:

Reaction 1: acetolactate synthase
Inputs: 2 PYR
Outputs: 2-acetolactate + CO2
Location: cytosol
Catalysed by: acetolactate synthase, acetolactate synthase activity (EC 2.2.1.6)
Where:
  PYR = pyruvate
  2-acetolactate = (2S)-2-hydroxy-2-methyl-3-oxobutanoic acid
  acetolactate synthase = any of LOC109362798, Homologues of Indole-3-pyruvic acid decarboxylase (LOC_OS07G49250.1), Homologues of CBS domain containing membrane protein (LOC_OS03G52690.1), Homologues of tartronate-semialdehyde synthase
  Homologues of Indole-3-pyruvic acid decarboxylase (LOC_OS07G49250.1) = any of LOC109325581, LOC109361217, LOC109337231
  Homologues of CBS domain containing membrane protein (LOC_OS03G52690.1) = any of LOC109361010, LOC109345179, LOC109329712
  Homologues of tartronate-semialdehyde synthase = any of LOC109325581, LOC109361217, LOC109337231
Next: step 2

Reaction 2: ketol-acid reductoisomerase
Inputs: 2-acetolactate + NADPH + H+
Outputs: 2,3-dihydroxy-isovalerate + NADP+
Location: cytosol
Catalysed by: Homologues of ketol-acid reductoisomerase (LOC_OS05G49800.1), ketol-acid reductoisomerase activity (EC 1.1.1.86)
Where:
  2,3-dihydroxy-isovalerate = (R)-2,3-dihydroxy-3-methylbutanoic acid
  Homologues of ketol-acid reductoisomerase (LOC_OS05G49800.1) = any of LOC109358581, LOC109338860, LOC109355155
Next: step 3

Reaction 3: dihydroxy-acid dehydratase
Inputs: 2,3-dihydroxy-isovalerate
Outputs: H2O + KIV
Location: cytosol
Catalysed by: TanjilG_06839, dihydroxy-acid dehydratase activity (EC 4.2.1.9)
Where:
  KIV = 3-methyl-2-oxobutanoate
Next: step 4
Leads on, in another pathway, to: 2-isopropylmalate synthase (in Leucine biosynthesis); Branched-chain amino acid aminotransferase (in Pantothenate biosynthesis I)

Reaction 4: branched-chain amino acid aminotransferase - reverse
Inputs: L-Glu + KIV
Outputs: L-Val + 2OG
Location: cytosol
Where:
  L-Glu = L-glutamate(1-)
  L-Val = L-valine zwitterion
  2OG = 2-oxoglutarate(2-)

Participating genes (11): LOC109325581, LOC109329712, LOC109337231, LOC109338860, LOC109345179, LOC109355155, LOC109358581, LOC109361010, LOC109361217, LOC109362798, TanjilG_06839